# Valine, leucine and isoleucine biosynthesis - Halorhabdus sp. BNX81
KEGG pathway habn00290
Organism: Halorhabdus sp. BNX81 (Prokaryotes > Archaea > Methanobacteriota > Halorhabdus)
Derived from the reference map by orthology, which does not show that the pathway is active here.
Class: Metabolism > Amino acid metabolism

[Valine/isoleucine biosynthesis, pyruvate => valine / 2-oxobutanoate => isoleucine (module M00019, complete in this genome)]
1. Pyruvate => (S)-2-Acetolactate. (S)-2-Acetolactate + CO2 <=> 2 Pyruvate (R00226, EC 2.2.1.6). Catalysed by acetolactate synthase I/II/III large subunit: ilvB (HBNXHr_1943); acetolactate synthase I/III small subunit: ilvH (HBNXHr_1942).
2. (S)-2-Acetolactate <=> 3-Hydroxy-3-methyl-2-oxobutanoic acid (R05071, EC 1.1.1.86). Catalysed by ketol-acid reductoisomerase: ilvC (HBNXHr_1941).
3. 3-Hydroxy-3-methyl-2-oxobutanoic acid <=> (R)-2,3-Dihydroxy-3-methylbutanoate. (R)-2,3-Dihydroxy-3-methylbutanoate + NADP+ <=> 3-Hydroxy-3-methyl-2-oxobutanoic acid + NADPH + H+ (R04440, EC 1.1.1.86). Catalysed by ketol-acid reductoisomerase: ilvC.
* Alternative to steps 2-3: (S)-2-Acetolactate => (R)-2,3-Dihydroxy-3-methylbutanoate. (R)-2,3-Dihydroxy-3-methylbutanoate + NADP+ <=> (S)-2-Acetolactate + NADPH + H+ (R04439, EC 1.1.1.86). Catalysed by ketol-acid reductoisomerase: ilvC.
4. (R)-2,3-Dihydroxy-3-methylbutanoate => 3-Methyl-2-oxobutanoic acid. (R)-2,3-Dihydroxy-3-methylbutanoate <=> 3-Methyl-2-oxobutanoic acid + H2O (R04441, EC 4.2.1.9). Catalysed by dihydroxy-acid dehydratase: ilvD (HBNXHr_0841), ilvD2 (HBNXHr_2201).
5. 3-Methyl-2-oxobutanoic acid => L-Valine. L-Valine + 2-Oxoglutarate <=> 3-Methyl-2-oxobutanoic acid + L-Glutamate (R01214, EC 2.6.1.42). Catalysed by branched-chain amino acid aminotransferase: ilvE (HBNXHr_1629), ilvE2 (HBNXHr_2066), ilvE3 (HBNXHr_2495).
6. New starting compound: 2-Oxobutanoate => (S)-2-Aceto-2-hydroxybutanoate. Pyruvate + 2-Oxobutanoate <=> (S)-2-Aceto-2-hydroxybutanoate + CO2 (R08648, EC 2.2.1.6). Catalysed by acetolactate synthase I/II/III large subunit: ilvB; acetolactate synthase I/III small subunit: ilvH.
7. (S)-2-Aceto-2-hydroxybutanoate <=> (R)-3-Hydroxy-3-methyl-2-oxopentanoate (R05069, EC 1.1.1.86). Catalysed by ketol-acid reductoisomerase: ilvC.
8. (R)-3-Hydroxy-3-methyl-2-oxopentanoate <=> (R)-2,3-Dihydroxy-3-methylpentanoate. (R)-2,3-Dihydroxy-3-methylpentanoate + NADP+ <=> (R)-3-Hydroxy-3-methyl-2-oxopentanoate + NADPH + H+ (R05068, EC 1.1.1.86). Catalysed by ketol-acid reductoisomerase: ilvC.
9. (R)-2,3-Dihydroxy-3-methylpentanoate => (S)-3-Methyl-2-oxopentanoic acid. (R)-2,3-Dihydroxy-3-methylpentanoate <=> (S)-3-Methyl-2-oxopentanoic acid + H2O (R05070, EC 4.2.1.9). Catalysed by dihydroxy-acid dehydratase: ilvD, ilvD2.
10. (S)-3-Methyl-2-oxopentanoic acid => L-Isoleucine. L-Isoleucine + 2-Oxoglutarate <=> (S)-3-Methyl-2-oxopentanoic acid + L-Glutamate (R02199, EC 2.6.1.42). Catalysed by branched-chain amino acid aminotransferase: ilvE, ilvE2, ilvE3.

[Isoleucine biosynthesis, pyruvate => 2-oxobutanoate (module M00535, complete in this genome)]
1. Pyruvate => (R)-2-Methylmalate. Acetyl-CoA + Pyruvate + H2O <=> (R)-2-Methylmalate + CoA (R07399, EC 2.3.3.21). Catalysed by (R)-citramalate synthase: leuA3 (HBNXHr_2123).
2. (R)-2-Methylmalate => 2-Methylmaleate. (R)-2-Methylmalate <=> 2-Methylmaleate + H2O (R03896, EC 4.2.1.35). Catalysed by 3-isopropylmalate/(R)-2-methylmalate dehydratase large subunit: leuC (HBNXHr_1940); 3-isopropylmalate/(R)-2-methylmalate dehydratase small subunit: leuD (HBNXHr_1939).
3. 2-Methylmaleate => D-erythro-3-Methylmalate. 2-Methylmaleate + H2O <=> D-erythro-3-Methylmalate (R03898, EC 4.2.1.35). Catalysed by 3-isopropylmalate/(R)-2-methylmalate dehydratase large subunit: leuC; 3-isopropylmalate/(R)-2-methylmalate dehydratase small subunit: leuD.
4. D-erythro-3-Methylmalate => 2-Oxobutanoate. 2-Oxobutanoate + CO2 + NADH + H+ <=> D-erythro-3-Methylmalate + NAD+ (R00994, EC 1.1.1.85). Catalysed by 3-isopropylmalate dehydrogenase: leuB (HBNXHr_1933).

[Leucine biosynthesis, 2-oxoisovalerate => 2-oxoisocaproate (module M00432, complete in this genome)]
1. 3-Methyl-2-oxobutanoic acid + Acetyl-CoA => alpha-Isopropylmalate. alpha-Isopropylmalate + CoA <=> Acetyl-CoA + 3-Methyl-2-oxobutanoic acid + H2O (R01213, EC 2.3.3.13). Catalysed by 2-isopropylmalate synthase: leuA2 (HBNXHr_1944).
2. alpha-Isopropylmalate <=> (2R,3S)-3-Isopropylmalate. alpha-Isopropylmalate <=> 2-Isopropylmaleate + H2O (R03968, EC 4.2.1.33). Catalysed by 3-isopropylmalate/(R)-2-methylmalate dehydratase large subunit: leuC; 3-isopropylmalate/(R)-2-methylmalate dehydratase small subunit: leuD. Then: (2R,3S)-3-Isopropylmalate <=> 2-Isopropylmaleate + H2O (R04001, EC 4.2.1.33). Catalysed by 3-isopropylmalate/(R)-2-methylmalate dehydratase large subunit: leuC; 3-isopropylmalate/(R)-2-methylmalate dehydratase small subunit: leuD.
3. (2R,3S)-3-Isopropylmalate => 4-Methyl-2-oxopentanoate. (2R,3S)-3-Isopropylmalate + NAD+ <=> (2S)-2-Isopropyl-3-oxosuccinate + NADH + H+ (R04426, EC 1.1.1.85). Catalysed by 3-isopropylmalate dehydrogenase: leuB. Then: 4-Methyl-2-oxopentanoate + CO2 <=> (2S)-2-Isopropyl-3-oxosuccinate (R01652). Non-enzymatic.

[Further reactions]
* L-Threonine => 2-Oxobutanoate. L-Threonine <=> 2-Oxobutanoate + Ammonia (R00996, EC 4.3.1.19). Catalysed by threonine dehydratase: ilvA (HBNXHr_0100).
* L-Leucine <=> 4-Methyl-2-oxopentanoate. L-Leucine + 2-Oxoglutarate <=> 4-Methyl-2-oxopentanoate + L-Glutamate (R01090, EC 2.6.1.42). Catalysed by branched-chain amino acid aminotransferase: ilvE, ilvE2, ilvE3.

[Compounds on the reference map, across all species]
Pyruvate; Acetyl-CoA; 2-Oxobutanoate; L-Leucine; 3-Methyl-2-oxobutanoic acid; L-Valine; L-Threonine; 4-Methyl-2-oxopentanoate; L-Isoleucine; (S)-3-Methyl-2-oxopentanoic acid; 2-Methylmaleate; alpha-Isopropylmalate; (R)-2-Methylmalate; 2-Isopropylmaleate; 3-Hydroxy-3-methyl-2-oxobutanoic acid; (2S)-2-Isopropyl-3-oxosuccinate; (R)-2,3-Dihydroxy-3-methylbutanoate; (2R,3S)-3-Isopropylmalate; (S)-2-Aceto-2-hydroxybutanoate; (R)-2,3-Dihydroxy-3-methylpentanoate; (S)-2-Acetolactate; D-erythro-3-Methylmalate; (R)-3-Hydroxy-3-methyl-2-oxopentanoate

[Modules complete in this genome]
* Valine/isoleucine biosynthesis, pyruvate => valine / 2-oxobutanoate => isoleucine (M00019)
* Isoleucine biosynthesis, pyruvate => 2-oxobutanoate (M00535)
* Isoleucine biosynthesis, threonine => 2-oxobutanoate => isoleucine (M00570)
* Leucine biosynthesis, 2-oxoisovalerate => 2-oxoisocaproate (M00432)

[Related pathways]
* Glycine, serine and threonine metabolism; Valine, leucine and isoleucine degradation; Pyruvate metabolism
